UMP biosynthesis via de novo pathway in Mesonia hippocampi

Class: Pyrimidine metabolism. Proteins placed by automatic annotation (unreviewed entries).

Sub-pathway: (S)-dihydroorotate from bicarbonate
Step 1 of 3: carbamoyl-phosphate synthase (glutamine-hydrolyzing) (EC 6.3.5.5); glutaminase (EC 3.5.1.2). Genes: carA (GGR32_001169, A0A840EL73)
  hydrogencarbonate + L-glutamine + 2 ATP + H2O = carbamoyl phosphate + L-glutamate + 2 ADP + phosphate + 2 H(+) [RHEA:18633]
  L-glutamine + H2O = L-glutamate + NH4(+) [RHEA:15889]
Step 2 of 3: aspartate carbamoyltransferase (EC 2.1.3.2). Genes: pyrB (GGR32_001857, A0A840ER75)
  carbamoyl phosphate + L-aspartate = N-carbamoyl-L-aspartate + phosphate + H(+) [RHEA:20013]

Sub-pathway: orotate from (S)-dihydroorotate (quinone route)
Step 1 of 1: dihydroorotate dehydrogenase (quinone) (EC 1.3.5.2). Genes: pyrD (GGR32_001114, A0A840EQE6)
  (S)-dihydroorotate + a quinone = orotate + a quinol [RHEA:30187]

Sub-pathway: UMP from orotate
Step 1 of 2: orotate phosphoribosyltransferase (EC 2.4.2.10). Genes: pyrE (GGR32_001104, A0A840EQD6)
  orotidine 5'-phosphate + diphosphate = orotate + 5-phospho-alpha-D-ribose 1-diphosphate [RHEA:10380]
Step 2 of 2: orotidine-5'-phosphate decarboxylase (EC 4.1.1.23). Genes: GGR32_001410 (A0A840EYJ1)
  orotidine 5'-phosphate + H(+) = UMP + CO2 [RHEA:11596]
